Galactose metabolism in Streptomyces scabichelini

Class: Carbohydrate metabolism. Proteins placed by automatic annotation (unreviewed entries).

Member: galactokinase (EC 2.7.1.6). Genes: galK (G5C60_25535, A0A6G4VAL8)
  alpha-D-galactose + ATP = alpha-D-galactose 1-phosphate + ADP + H(+) [RHEA:13553]
Member: UDP-glucose--hexose-1-phosphate uridylyltransferase (EC 2.7.7.12). Genes: galT (G5C60_25545, A0A6G4V9V8)
  alpha-D-galactose 1-phosphate + UDP-alpha-D-glucose = alpha-D-glucose 1-phosphate + UDP-alpha-D-galactose [RHEA:13989]
Member: UDP-glucose 4-epimerase (EC 5.1.3.2). Genes: galE (G5C60_20755, A0A6G4V7F3), galE (G5C60_25540, A0A6G4V9S0), galE (G5C60_25755, A0A6G4VAP6)
  UDP-alpha-D-glucose = UDP-alpha-D-galactose [RHEA:22168]
